RNA processing > RNA surveillance > non-canonical RNA decapping and decay
Arabidopsis thaliana, MapMan bin assignment (PLAZA 5.0)

Identifier: 16.4.3
Parent bin: RNA processing > RNA surveillance
Child terms with annotated genes: RNA processing > RNA surveillance > non-canonical RNA decapping and decay > decapping nuclease (DXO1) (1); RNA processing > RNA surveillance > non-canonical RNA decapping and decay > exoribonuclease (RAT1/XRN2) (2)

RNA processing > RNA surveillance > non-canonical RNA decapping and decay > decapping nuclease (DXO1) (1):
- AT4G17620 (glycine-rich protein)

RNA processing > RNA surveillance > non-canonical RNA decapping and decay > exoribonuclease (RAT1/XRN2) (2):
XRN2 XRN3
